AGORA2 Staphylococcus cohnii hu 01: Thiamine metabolism
Organism: Staphylococcus cohnii hu 01
5 reactions and 8 genes.

1. thiazole phosphate synthesis
   ATP + L-cysteine + 1-deoxy-D-xylulose 5-phosphate + L-tyrosine -> 4-Hydroxy-benzyl alcohol + 4-Methyl-5-(2-phosphoethyl)-thiazole + L-alanine + AMP + CO2 + H2O + H+ + Diphosphate  (cytosol)
   Genes: unknown genes and g.213837.CDS.5674 and unknown genes and (g.213837.CDS.5401 or g.213837.CDS.105 or g.213837.CDS.4727)

2. thiamine-phosphate diphosphorylase, EC 2.5.1.3
   2-Methyl-4-amino-5-hydroxymethylpyrimidine diphosphate + 4-Methyl-5-(2-phosphoethyl)-thiazole + H+ -> Diphosphate + Thiamin monophosphate  (cytosol)
   Genes: g.213837.CDS.3568

3. Thiamin Pyrophosphokinase (Ec 2.7.6.2)
   ATP + Thiamin -> AMP + H+ + Thiamine diphosphate  (cytosol)
   Genes: g.213837.CDS.4775

4. thiaminase, EC 3.5.99.2
   H2O + Thiamin -> 4-Amino-5-hydroxymethyl-2-methylpyrimidine + 4-Methyl-5-(2-hydroxyethyl)-thiazole + H+  (cytosol)
   Genes: g.213837.CDS.2301

5. hydroxyethylthiazole kinase, EC 2.7.1.50
   4-Methyl-5-(2-hydroxyethyl)-thiazole + ATP -> 4-Methyl-5-(2-phosphoethyl)-thiazole + ADP + H+  (cytosol)
   Genes: g.213837.CDS.3193